A KEGG organism pathway
Organism: Candidatus Endolissoclinum faulkneri L2 (Prokaryotes > Bacteria > Alphaproteobacteria > Endolissoclinum)
The steps and any description are KEGG's general ones. This genome's genes are matched to them by orthology.

[Reaction sequence 1]
1. Pyruvate + Thiamin diphosphate => 2-(alpha-Hydroxyethyl)thiamine diphosphate. Pyruvate + Thiamin diphosphate <=> 2-(alpha-Hydroxyethyl)thiamine diphosphate + CO2 (R00014, EC 1.2.4.1). Catalysed by pyruvate dehydrogenase E1 component subunit alpha: pdhA (A1OE_719); pyruvate dehydrogenase E1 component subunit beta: A1OE_720.
2. 2-(alpha-Hydroxyethyl)thiamine diphosphate + Enzyme N6-(lipoyl)lysine <=> [Dihydrolipoyllysine-residue acetyltransferase] S-acetyldihydrolipoyllysine + Thiamin diphosphate (R03270, EC 1.2.4.1). Catalysed by pyruvate dehydrogenase E1 component subunit alpha: pdhA; pyruvate dehydrogenase E1 component subunit beta: A1OE_720.
3. [Dihydrolipoyllysine-residue acetyltransferase] S-acetyldihydrolipoyllysine => Acetyl-CoA + Enzyme N6-(dihydrolipoyl)lysine. Acetyl-CoA + Enzyme N6-(dihydrolipoyl)lysine <=> CoA + [Dihydrolipoyllysine-residue acetyltransferase] S-acetyldihydrolipoyllysine (R02569, EC 2.3.1.12). Catalysed by pyruvate dehydrogenase E2 component (dihydrolipoyllysine-residue acetyltransferase): A1OE_721.
Alternative to steps 1-3: Pyruvate => Acetyl-CoA. Pyruvate + CoA + NAD+ <=> Acetyl-CoA + CO2 + NADH + H+ (R00209, EC 1.2.1.104). Catalysed by pyruvate dehydrogenase E1 component subunit alpha: pdhA; pyruvate dehydrogenase E1 component subunit beta: A1OE_720; dihydrolipoyl dehydrogenase: lpdA (A1OE_1469), lpdA (A1OE_722); pyruvate dehydrogenase E2 component (dihydrolipoyllysine-residue acetyltransferase): A1OE_721.
4. Enzyme N6-(dihydrolipoyl)lysine <=> Enzyme N6-(lipoyl)lysine. Enzyme N6-(dihydrolipoyl)lysine + NAD+ <=> Enzyme N6-(lipoyl)lysine + NADH + H+ (R07618, EC 1.8.1.4). Catalysed by dihydrolipoyl dehydrogenase: lpdA.

[Reaction sequence 2]
1. Octanoyl-[acp] => [Lipoyl-carrier protein E2]-N6-octanoyl-L-lysine. Octanoyl-[acp] + Lipoyl-carrier protein E2 <=> [Lipoyl-carrier protein E2]-N6-octanoyl-L-lysine + Acyl-carrier protein (R12427, EC 2.3.1.181). Catalysed by lipoyl(octanoyl) transferase: lipB (A1OE_1277).
2. [Lipoyl-carrier protein E2]-N6-octanoyl-L-lysine => Enzyme N6-(dihydrolipoyl)lysine. [Lipoyl-carrier protein E2]-N6-octanoyl-L-lysine + [Fe-S] cluster scaffold protein carrying a [4Fe-4S]2+ cluster + 2 S-Adenosyl-L-methionine + 2 Reduced [2Fe-2S] ferredoxin + 8 H+ <=> Enzyme N6-(dihydrolipoyl)lysine + [Fe-S] cluster scaffold protein + 2 Hydrogen sulfide + 4 Fe2+ + 2 L-Methionine + 2 5'-Deoxyadenosine + 2 Oxidized [2Fe-2S] ferredoxin (R12423, EC 2.8.1.8). Catalysed by lipoyl synthase: lipA (A1OE_723).
3. From the substrate of step 1: Octanoyl-[acp] => [Glycine cleavage system H]-N6-octanoyl-L-lysine. Octanoyl-[acp] + Glycine cleavage system H <=> [Glycine cleavage system H]-N6-octanoyl-L-lysine + Acyl-carrier protein (R12428, EC 2.3.1.181). Catalysed by lipoyl(octanoyl) transferase: lipB.
4. [Glycine cleavage system H]-N6-octanoyl-L-lysine => Dihydrolipoylprotein. [Glycine cleavage system H]-N6-octanoyl-L-lysine + [Fe-S] cluster scaffold protein carrying a [4Fe-4S]2+ cluster + 2 S-Adenosyl-L-methionine + 2 Reduced [2Fe-2S] ferredoxin + 8 H+ <=> Dihydrolipoylprotein + [Fe-S] cluster scaffold protein + 2 Hydrogen sulfide + 4 Fe2+ + 2 L-Methionine + 2 5'-Deoxyadenosine + 2 Oxidized [2Fe-2S] ferredoxin (R12424, EC 2.8.1.8). Catalysed by lipoyl synthase: lipA.

[Reaction sequence 3]
1. Glycine + Lipoylprotein <=> [Protein]-S8-aminomethyldihydrolipoyllysine + CO2 (R03425, EC 1.4.4.2). Catalysed by glycine cleavage system P protein (glycine dehydrogenase): gcvP (A1OE_8).
2. [Protein]-S8-aminomethyldihydrolipoyllysine + Tetrahydrofolate <=> Dihydrolipoylprotein + 5,10-Methylenetetrahydrofolate + Ammonia (R04125, EC 2.1.2.10). Catalysed by glycine cleavage system T protein (aminomethyltransferase): gcvT (A1OE_10).
3. Dihydrolipoylprotein <=> Lipoylprotein. Dihydrolipoylprotein + NAD+ <=> Lipoylprotein + NADH + H+ (R03815, EC 1.8.1.4). Catalysed by dihydrolipoyl dehydrogenase: lpdA.
4. From the substrate of step 2: Glycine + Tetrahydrofolate => Ammonia + 5,10-Methylenetetrahydrofolate. Glycine + Tetrahydrofolate + NAD+ <=> 5,10-Methylenetetrahydrofolate + Ammonia + CO2 + NADH + H+ (R01221, EC 1.4.1.27). Catalysed by glycine cleavage system P protein (glycine dehydrogenase): gcvP; dihydrolipoyl dehydrogenase: lpdA; glycine cleavage system T protein (aminomethyltransferase): gcvT; glycine cleavage system H protein: gcvH (A1OE_9).

[Further reactions]
2-Oxoglutarate + Thiamin diphosphate => 3-Carboxy-1-hydroxypropyl-ThPP. 2-Oxoglutarate + Thiamin diphosphate <=> 3-Carboxy-1-hydroxypropyl-ThPP + CO2 (R00621, EC 1.2.4.2). Catalysed by 2-oxoglutarate dehydrogenase E1 component: sucA (A1OE_1467).
3-Carboxy-1-hydroxypropyl-ThPP + Enzyme N6-(lipoyl)lysine <=> [Dihydrolipoyllysine-residue succinyltransferase] S-succinyldihydrolipoyllysine + Thiamin diphosphate (R03316, EC 1.2.4.2). Catalysed by 2-oxoglutarate dehydrogenase E1 component: sucA.
[Dihydrolipoyllysine-residue succinyltransferase] S-glutaryldihydrolipoyllysine => Enzyme N6-(dihydrolipoyl)lysine + Glutaryl-CoA. Glutaryl-CoA + Enzyme N6-(dihydrolipoyl)lysine <=> CoA + [Dihydrolipoyllysine-residue succinyltransferase] S-glutaryldihydrolipoyllysine (R02571, EC 2.3.1.61). Catalysed by 2-oxoglutarate dehydrogenase E2 component (dihydrolipoamide succinyltransferase): sucB (A1OE_1468).
[Dihydrolipoyllysine-residue succinyltransferase] S-succinyldihydrolipoyllysine => Succinyl-CoA + Enzyme N6-(dihydrolipoyl)lysine. Succinyl-CoA + Enzyme N6-(dihydrolipoyl)lysine <=> CoA + [Dihydrolipoyllysine-residue succinyltransferase] S-succinyldihydrolipoyllysine (R02570, EC 2.3.1.61). Catalysed by 2-oxoglutarate dehydrogenase E2 component (dihydrolipoamide succinyltransferase): sucB.

This pathway is Lipoic acid metabolism - Candidatus Endolissoclinum faulkneri L2.
KEGG pathway thal00785
Class: Metabolism > Metabolism of cofactors and vitamins

[Modules complete in this genome]
Glycine cleavage system (M00621)
Pyruvate oxidation, pyruvate => acetyl-CoA (M00307)
Lipoic acid biosynthesis, plants and bacteria, octanoyl-ACP => dihydrolipoyl-E2/H (M00881)
